Guanine degradation in Photobacterium sanctipauli

Class: Purine metabolism. Proteins placed by automatic annotation (unreviewed entries).

Sub-pathway: xanthine from guanine
Step 1 of 1: guanine deaminase (EC 3.5.4.3). Genes: guaD (C9I98_18825, A0A2T3NNM2), guaD (C9I98_16550, A0A2T3NQ17)
  guanine + H2O + H(+) = xanthine + NH4(+) [RHEA:14665]
